Organism: Leptothrix cholodnii SP-6. Proteins placed by automatic annotation (unreviewed entries).

Sub-pathway: 1,4-dihydroxy-2-naphthoate from chorismate
Step 6 of 7: 1,4-dihydroxy-2-naphthoyl-CoA synthase (EC 4.1.3.36). Genes: menB (Lcho_1186, B1Y4L6)
  2-succinylbenzoyl-CoA + H(+) = 1,4-dihydroxy-2-naphthoyl-CoA + H2O [RHEA:26562]

Pathway: 1,4-dihydroxy-2-naphthoate biosynthesis (quinol/quinone metabolism) in Leptothrix cholodnii SP-6.
